Organism: Oryza sativa ssp. indica
Source: MapMan bin assignment (PLAZA 5.0)

Genes assigned to this bin (1):
- OsR498G0102422400.01

MapMan bin: RNA processing > RNA surveillance > non-canonical RNA decapping and decay > exoribonuclease (RAT1/XRN2)
Identifier: 16.4.3.2
Parent bin: RNA processing > RNA surveillance > non-canonical RNA decapping and decay
